EMBL GEMs Psychroflexus torquis ATCC 700755: Glycine, serine, alanine, and threonine metabolism
Organism: Psychroflexus torquis ATCC 700755
3 reactions and 2 genes.
The model file names no subsystems; reactions are grouped by the subsystem or pathway that their identifiers have in BiGG, VMH, KEGG or MetaCyc, so a group may be only a fragment of its pathway.

reaction | equation | compartment | EC | gene rule | PMID
Glycine C acetyltransferase  irreversible | L-2-Amino-3-oxobutanoate + CoA -> Acetyl-CoA + Glycine | cytosol | 2.3.1.37 | WP_015024348.1 | -
L-allo-Threonine Aldolase | L-Allo-threonine -> Acetaldehyde + Glycine | cytosol | 4.1.2.5 | WP_015023140.1 | -
Threonine aldolase | L-Threonine -> Acetaldehyde + Glycine | cytosol | 4.1.2.5 | WP_015023140.1 | -

Genes: WP_015024348.1, WP_015023140.1